# Pseudomonas syringae pv. atrofaciens UPB 463

Carbohydrate-active enzymes of this genome, by CAZy family (locus or protein name [GenBank protein]).
Taxonomy ID: 192087
Lineage: cellular organisms; Bacteria; Pseudomonadati; Pseudomonadota; Gammaproteobacteria; Pseudomonadales; Pseudomonadaceae; Pseudomonas; Pseudomonas syringae group; Pseudomonas syringae group genomosp. 1; Pseudomonas syringae
Glycoside Hydrolases (GH) in 40 proteins; GlycosylTransferases (GT) in 51 proteins; Polysaccharide Lyases (PL) in 7 proteins; Carbohydrate Esterases (CE) in 2 proteins; Auxiliary Activitys (AA) in 1 proteins; Carbohydrate-Binding Modules (CBM) in 9 proteins

GH1
  AB3471_13445 [XJV41291.1]
GH3
  AB3471_07105 (BglX) [XJV44875.1]
  AB3471_12260 [XJV45827.1]
  AB3471_18605 [XJV46093.1]
  AB3471_10950 (NagZ) [XJV45589.1]
  AB3471_11660 [XJV45718.1]
GH10
  AB3471_04560 [XJV45971.1]
GH13
  AB3471_14305 [XJV41451.1]
  AB3471_13260 (TreS) [XJV41256.1]
  AB3471_12465 [XJV45865.1]
  AB3471_14300 (TreS) [XJV41450.1]
GH15
  AB3471_15315 [XJV41638.1]
  AB3471_12510 [XJV45872.1]
GH18+CBM12
  AB3471_23805 [XJV43223.1]
GH19
  AB3471_15910 [XJV41749.1]
  AB3471_22845 [XJV43043.1]
  AB3471_16205 [XJV41807.1]
GH23
  AB3471_20620 (MltF) [XJV46109.1]
  AB3471_21035 [XJV42706.1]
  AB3471_10885 [XJV45576.1]
  AB3471_17045 [XJV41968.1]
GH23+CBM50+CBM50+CBM50
  AB3471_18705 [XJV42279.1]
GH24
  AB3471_17945 [XJV42138.1]
GH32
  AB3471_03805 [XJV44266.1]
GH33
  AB3471_09750 [XJV45361.1]
GH39
  AB3471_10830 [XJV45565.1]
GH68
  AB3471_03765 [XJV44259.1]
  AB3471_16835 [XJV41928.1]
GH73
  AB3471_09935 (FlgJ) [XJV45397.1]
GH77
  AB3471_12470 (MalQ) [XJV45866.1]
GH102
  AB3471_22585 [XJV43000.1]
GH103
  AB3471_05265 [XJV44537.1]
  AB3471_05235 (MltB) [XJV44531.1]
GH128
  AB3471_12275 [XJV45829.1]
GH186
  AB3471_01920 [XJV43918.1]
  AB3471_25345 [XJV43507.1]
GHnc
  AB3471_03915 [XJV44288.1]
GT2
  AB3471_21265 [XJV42751.1]
  AB3471_21660 (Alg8) [XJV46117.1]
  AB3471_22330 [XJV42955.1]
  AB3471_11235 [XJV45644.1]
  AB3471_16660 [XJV41894.1]
  AB3471_25450 [XJV43527.1]
  AB3471_13495 (ArnC) [XJV41300.1]
  AB3471_09955 [XJV45401.1]
  AB3471_22335 [XJV42956.1]
  AB3471_11255 [XJV45648.1]
  AB3471_12435 [XJV45859.1]
  AB3471_01925 (MdoH) [XJV43919.1]
  AB3471_02205 [XJV43973.1]
  AB3471_22360 [XJV42960.1]
GT2+GT2
  AB3471_09950 [XJV45400.1]
GT4
  AB3471_11220 [XJV45641.1]
  AB3471_22300 [XJV42950.1]
  AB3471_13435 [XJV41289.1]
  AB3471_10835 [XJV45566.1]
  AB3471_11225 [XJV45642.1]
  AB3471_10825 [XJV45564.1]
  AB3471_02715 [XJV44068.1]
  AB3471_02680 [XJV44062.1]
  AB3471_22460 [XJV42978.1]
  AB3471_10820 [XJV45563.1]
  AB3471_22470 [XJV42980.1]
  AB3471_22400 [XJV42968.1]
  AB3471_11230 [XJV45643.1]
  AB3471_21935 [XJV42879.1]
GT4+GT4
  AB3471_22370 [XJV42962.1]
GT5
  AB3471_12480 (GlgA) [XJV45868.1]
GT9
  AB3471_02670 (WaaF) [XJV44060.1]
  AB3471_02675 (WaaC) [XJV44061.1]
GT19
  AB3471_20195 (LpxB) [XJV42545.1]
GT28
  AB3471_06565 (MurG) [XJV44771.1]
GT30
  AB3471_02780 (WaaA) [XJV44081.1]
GT35
  AB3471_01905 [XJV43915.1]
GT51
  AB3471_02045 [XJV43942.1]
  AB3471_04230 (MrcB) [XJV44350.1]
  AB3471_23640 (MtgA) [XJV43191.1]
  AB3471_05115 (PbpC) [XJV44510.1]
GT73
  AB3471_14270 [XJV41444.1]
GT83
  AB3471_13480 (ArnT) [XJV41297.1]
GT104
  AB3471_09110 (EarP) [XJV45243.1]
GT119
  AB3471_05230 (RodA) [XJV45980.1]
  AB3471_06560 (FtsW) [XJV45992.1]
GTnc
  AB3471_14545 [XJV41497.1]
  AB3471_09820 [XJV45375.1]
  AB3471_02730 [XJV44071.1]
  AB3471_21835 [XJV42859.1]
  AB3471_21715 [XJV42837.1]
PL1
  AB3471_07920 [XJV45024.1]
  AB3471_07140 [XJV44880.1]
PL3
  AB3471_21060 [XJV42711.1]
PL5
  AB3471_21690 [XJV42832.1]
PL7
  AB3471_02610 [XJV44049.1]
  AB3471_10430 [XJV45492.1]
PL9
  AB3471_22725 [XJV46125.1]
CE4
  AB3471_18440 (PuuE) [XJV42231.1]
CE11
  AB3471_06595 (LpxC) [XJV44777.1]
AA10
  AB3471_13065 [XJV41225.1]
CBM48+GH13
  AB3471_12475 (TreZ) [XJV45867.1]
  AB3471_12455 (GlgX) [XJV45863.1]
  AB3471_14295 (GlgB) [XJV41449.1]
CBM50
  AB3471_20110 [XJV42530.1]
  AB3471_00085 [XJV43577.1]
  AB3471_02925 [XJV44107.1]
  AB3471_24610 (LysM) [XJV43374.1]